A KEGG organism pathway
Organism: Candidatus Borrelia mahuryensis (Prokaryotes > Bacteria > Spirochaetota > Borrelia)
Genes are placed on KEGG's reference pathway by orthology. The organism may not use every step.
Only part of this genome's gene assignments is listed here.

Genes:
- htpG (F0310_02765): molecular chaperone HtpG [K04079]

The pathway described above: Protein processing in endoplasmic reticulum - Candidatus Borrelia mahuryensis
KEGG pathway borr04141
Class: Genetic Information Processing > Folding, sorting and degradation
